Tryptophan metabolism - Thermus antranikianii
KEGG pathway tant00380
Organism: Thermus antranikianii (Prokaryotes > Bacteria > Deinococcota > Thermus)
Projected from a reference pathway through KEGG orthologs, so not all of it need apply to this organism.
Class: Metabolism > Amino acid metabolism

Reactions:
  2-Aminomuconate semialdehyde => 2-Aminomuconate. 2-Aminomuconate semialdehyde + NAD+ + H2O <=> 2-Aminomuconate + H+ + NADH (R03889, EC 1.2.1.32). Catalysed by aminomuconate-semialdehyde/2-hydroxymuconate-6-semialdehyde dehydrogenase: KNN15_10830.
  2-Oxoadipate => Glutaryl-CoA. 2-Oxoadipate + CoA + NAD+ <=> Glutaryl-CoA + CO2 + NADH + H+ (R01933, EC 1.2.1.-). Catalysed by dihydrolipoyl dehydrogenase: lpdA (KNN15_05380), lpdA (KNN15_05550); 2-oxoglutarate dehydrogenase E2 component (dihydrolipoamide succinyltransferase): odhB (KNN15_05545).
  Glutaryl-CoA => Crotonoyl-CoA. Glutaryl-CoA + Electron-transferring flavoprotein <=> Crotonoyl-CoA + Reduced electron-transferring flavoprotein + CO2 (R02488, EC 1.3.8.6). Catalysed by glutaryl-CoA dehydrogenase: KNN15_00685.
  Acetoacetyl-CoA => Acetyl-CoA. 2 Acetyl-CoA <=> CoA + Acetoacetyl-CoA (R00238, EC 2.3.1.9). Catalysed by acetyl-CoA C-acetyltransferase: KNN15_08885, KNN15_09450.
